N-acetylneuraminate degradation in Sporosarcina globispora

Class: Amino-sugar metabolism. Proteins placed by automatic annotation (unreviewed entries).

Sub-pathway: D-fructose 6-phosphate from N-acetylneuraminate
Step 3 of 5: N-acylglucosamine-6-phosphate 2-epimerase (EC 5.1.3.9). Genes: nanE (AF332_00285, A0A0M0G6F6), nanE (AF332_19160, A0A0M0GGU0)
  an N-acyl-D-glucosamine 6-phosphate = an N-acyl-D-mannosamine 6-phosphate [RHEA:23932]
Step 5 of 5: glucosamine-6-phosphate deaminase (EC 3.5.99.6). Genes: nagB (AF332_00300, A0A0M0G7I9), nagB (AF332_05625, A0A0M0GA89), nagB (AF332_16525, A0A0M0GEP4)
  alpha-D-glucosamine 6-phosphate + H2O = beta-D-fructose 6-phosphate + NH4(+) [RHEA:12172]
